Cell wall organisation > hemicellulose > xylan > modification and degradation
Gossypium hirsutum, MapMan bin assignment (PLAZA 5.0)

Identifier: 21.2.2.2
Parent bin: Cell wall organisation > hemicellulose > xylan
Child terms with annotated genes: Cell wall organisation > hemicellulose > xylan > modification and degradation > O-acetyltransferase (RWA) (10); Cell wall organisation > hemicellulose > xylan > modification and degradation > xylan O-acetyltransferase (XOAT) (36); Cell wall organisation > hemicellulose > xylan > modification and degradation > glucuronoxylan 4-O-methyltransferase (9); Cell wall organisation > hemicellulose > xylan > modification and degradation > endo-beta-1,4-xylanase (6)

Cell wall organisation > hemicellulose > xylan > modification and degradation > O-acetyltransferase (RWA) (10):
Gohir.A06G197800, Gohir.D03G072202, Gohir.D10G180900, Gohir.D05G153000, Gohir.D09G065901, Gohir.A09G066450, Gohir.D06G205200, Gohir.A05G150500, Gohir.D13G148351, Gohir.A10G174400

Cell wall organisation > hemicellulose > xylan > modification and degradation > xylan O-acetyltransferase (XOAT) (36):
Gohir.A04G038700, Gohir.A04G092300, Gohir.D09G163500, Gohir.D04G068600, Gohir.A01G229601, Gohir.A05G330400, Gohir.D13G015300, Gohir.D04G132500, Gohir.D10G250000, Gohir.A13G078700, Gohir.D13G095100, Gohir.A06G161400, Gohir.D06G167100, Gohir.A13G014100, Gohir.D04G131600, Gohir.D04G135100, Gohir.A09G167600, Gohir.D06G167200, Gohir.D01G219500, Gohir.A05G330300, Gohir.D04G069200, Gohir.D04G132600, Gohir.D13G015900, Gohir.D04G068700, Gohir.A06G161100,
Gohir.A05G330200, Gohir.A11G329200, Gohir.A04G095100, Gohir.D05G344400, Gohir.D11G348300, Gohir.D04G069300, Gohir.A10G238100, Gohir.A04G093200, Gohir.A04G093300, Gohir.A05G330500, Gohir.A13G014700

Cell wall organisation > hemicellulose > xylan > modification and degradation > glucuronoxylan 4-O-methyltransferase (9):
- Gohir.A04G139900
- Gohir.A05G276000
- Gohir.A12G149000
- Gohir.A13G118500
- Gohir.D02G148800
- Gohir.D04G183100
- Gohir.D05G278000
- Gohir.D12G152900
- Gohir.D13G122300

Cell wall organisation > hemicellulose > xylan > modification and degradation > endo-beta-1,4-xylanase (6):
Gohir.A06G027300, Gohir.D05G216700, Gohir.D06G024600, Gohir.D05G216600, Gohir.A05G213200, Gohir.A05G213300
